N-acetylneuraminate metabolism in Oxyruncus cristatus

Class: Amino-sugar metabolism. Proteins placed by automatic annotation (unreviewed entries).

Member: N-acylneuraminate cytidylyltransferase (EC 2.7.7.43). Genes: Cmas (OXYCRI_R08355, A0A7L0ZFL0)
  an N-acylneuraminate + CTP = a CMP-N-acyl-beta-neuraminate + diphosphate [RHEA:11344]
